Pathway: Ribosome - Blautia producta DSM 935
KEGG pathway bcoc03010
Organism: Blautia producta DSM 935 (Prokaryotes > Bacteria > Clostridia > Blautia)
The steps and any description are KEGG's general ones. This genome's genes are matched to them by orthology.
Class: Genetic Information Processing > Translation

Genes
* BLCOC_43800: 16S ribosomal RNA [K01977]
* rplA (BLCOC_02900): large subunit ribosomal protein L1 [K02863]
* rplJ (BLCOC_03030): large subunit ribosomal protein L10 [K02864]
* rplK (BLCOC_02890): large subunit ribosomal protein L11 [K02867]
* rplM (BLCOC_45020): 50S ribosomal protein L13 [K02871]
* rplN (BLCOC_10150): large subunit ribosomal protein L14 [K02874]
* rplO (BLCOC_10240): large subunit ribosomal protein L15 [K02876]
* rplP (BLCOC_10120): large subunit ribosomal protein L16 [K02878]
* rplQ (BLCOC_10340): large subunit ribosomal protein L17 [K02879]
* rplR (BLCOC_10210): large subunit ribosomal protein L18 [K02881]
* rplT (BLCOC_12990): large subunit ribosomal protein L20 [K02887]
* rplU (BLCOC_29550): large subunit ribosomal protein L21 [K02888]
* rplV (BLCOC_10100): large subunit ribosomal protein L22 [K02890]
* rplW (BLCOC_10070): large subunit ribosomal protein L23 [K02892]
* rplX (BLCOC_10160): large subunit ribosomal protein L24 [K02895]
* ctc (BLCOC_28520): large subunit ribosomal protein L25 [K02897]
* rpmA (BLCOC_29530): large subunit ribosomal protein L27 [K02899]
* rpmB (BLCOC_31750): large subunit ribosomal protein L28 [K02902]
* rpmC (BLCOC_10130): large subunit ribosomal protein L29 [K02904]
* rplC (BLCOC_10050): large subunit ribosomal protein L3 [K02906]
* rpmD (BLCOC_10230): large subunit ribosomal protein L30 [K02907]
* rpmE (BLCOC_15110): large subunit ribosomal protein L31 [K02909]
* rpmF (BLCOC_33910): large subunit ribosomal protein L32 [K02911]
* rpmH (BLCOC_54660): large subunit ribosomal protein L34 [K02914]
* rpmI (BLCOC_12980): large subunit ribosomal protein L35 [K02916]
* rplD (BLCOC_10060): large subunit ribosomal protein L4 [K02926]
* rplE (BLCOC_10170): large subunit ribosomal protein L5 [K02931]
* rplF (BLCOC_10200): 50S ribosomal protein L6 [K02933]
* rplL (BLCOC_03040): large subunit ribosomal protein L7/L12 [K02935]
* rplI (BLCOC_41290): large subunit ribosomal protein L9 [K02939]
* BLCOC_07270: small subunit ribosomal protein S1 [K02945]
* pnp_2 (BLCOC_53160): small subunit ribosomal protein S1 [K02945]
* rpsK (BLCOC_10310): small subunit ribosomal protein S11 [K02948]
* rpsL (BLCOC_03290): small subunit ribosomal protein S12 [K02950]
* rpsM (BLCOC_10300): small subunit ribosomal protein S13 [K02952]
* rpsZ (BLCOC_10180): small subunit ribosomal protein S14 [K02954]
* rpsO (BLCOC_20790): small subunit ribosomal protein S15 [K02956]
* rpsP (BLCOC_33730): small subunit ribosomal protein S16 [K02959]
* rpsQ (BLCOC_10140): small subunit ribosomal protein S17 [K02961]
* BLCOC_41330: hypothetical protein [K02963]
* rpsS (BLCOC_10090): small subunit ribosomal protein S19 [K02965]
* rpsB (BLCOC_24490): small subunit ribosomal protein S2 [K02967]
* rpsT (BLCOC_41070): small subunit ribosomal protein S20 [K02968]
* rpsC (BLCOC_10110): small subunit ribosomal protein S3 [K02982]
* rpsD (BLCOC_10320): small subunit ribosomal protein S4 [K02986]
* rpsE (BLCOC_10220): small subunit ribosomal protein S5 [K02988]
* rpsF (BLCOC_41350): small subunit ribosomal protein S6 [K02990]
* rpsG (BLCOC_03300): small subunit ribosomal protein S7 [K02992]
* rpsH (BLCOC_10190): small subunit ribosomal protein S8 [K02994]
* rpsI (BLCOC_45010): small subunit ribosomal protein S9 [K02996]
